# Pentose and glucuronate interconversions - Pelodictyon luteolum
KEGG pathway plt00040
Organism: Pelodictyon luteolum (Prokaryotes > Bacteria > Chlorobiota > Pelodictyon)
Projected from a reference pathway through KEGG orthologs, so not all of it need apply to this organism.
Class: Metabolism > Carbohydrate metabolism

## Reactions
  UDP-glucose <=> UDP-glucuronate. UDP-glucose + H2O + 2 NAD+ <=> UDP-glucuronate + 2 NADH + 2 H+ (R00286, EC 1.1.1.22). Catalysed by UDPglucose 6-dehydrogenase: Plut_0956.
  D-Ribulose 5-phosphate <=> D-Xylulose 5-phosphate (R01529, EC 5.1.3.1). Catalysed by ribulose-phosphate 3-epimerase: Plut_1649.
